# Protein modification > acetylation > N-terminal acetylase (NAA70)

Organism: Tripterygium wilfordii
Source: MapMan bin assignment (PLAZA 5.0)

Genes assigned to this bin (1):
- TWI15G0405

Identifier: 18.2.6
Parent bin: Protein modification > acetylation
